Organism: Flavobacterium cheongpyeongense. Proteins placed by automatic annotation (unreviewed entries).

Member: 6-carboxytetrahydropterin synthase (EC 4.1.2.50). Genes: DMB65_14145 (A0A2V4BNU7), DMB65_02475 (A0A2V4BT28), DMB65_05615 (A0A2V4BU04)
  7,8-dihydroneopterin 3'-triphosphate + H2O = 6-carboxy-5,6,7,8-tetrahydropterin + triphosphate + acetaldehyde + 2 H(+) [RHEA:27966]
Member: 7-carboxy-7-deazaguanine synthase (EC 4.3.99.3). Genes: queE (DMB65_13640, A0A2V4C1L6)
  6-carboxy-5,6,7,8-tetrahydropterin + H(+) = 7-carboxy-7-carbaguanine + NH4(+) [RHEA:27974]

Pathway: 7-cyano-7-deazaguanine biosynthesis (purine metabolism) in Flavobacterium cheongpyeongense.
